Organism: Prunus avium
Source: SweetcherryCyc enzyme list, placed on PMN pathways by enzyme name (computationally predicted pathway/genome database)

Steps:
1. (S)-(+)-allantoin [out] + H+ [out] => (S)-(+)-allantoin [in] + H+ [in] (location: inner membrane (sensu Gram-negative Bacteria))
   no enzyme is linked to this step in the database
2. (S)-(+)-allantoin + H2O => H+ + allantoate (EC 3.5.2.5)
   enzyme: allantoinase, encoded by PAV_SC0009361.1_G020.1.BR, PAV_SC0001305.1_G120.1.BR, PAV_SC0002009.1_G040.1.BR
3. 2 H+ + allantoate + H2O => (S)-ureidoglycine + ammonium + CO2 (EC 3.5.3.9)
   enzyme: allantoate amidohydrolase, encoded by PAV_SC0001365.1_G030.1.MK, PAV_SC0000020.1_G070.1.MK
4. (S)-ureidoglycine + H2O => (S)-ureidoglycolate + ammonium (EC 3.5.3.26)
   enzyme: (S)-ureidoglycine aminohydrolase, encoded by PAV_SC0000549.1_G220.1.MK

Genes (6): PAV_SC0009361.1_G020.1.BR, PAV_SC0001305.1_G120.1.BR, PAV_SC0002009.1_G040.1.BR, PAV_SC0001365.1_G030.1.MK, PAV_SC0000020.1_G070.1.MK, PAV_SC0000549.1_G220.1.MK

The pathway described above is: allantoin degradation to ureidoglycolate II (ammonia producing)

Identifier: PWY-5698
Pathway class: Allantoin Degradation
Part of: allantoin degradation to glyoxylate II
Evidence in the reference record: experimental

Summary (from the reference record of this pathway):
Many organisms that degrade (S)-(+)-allantoin do so with the concomitant production of ammonia. There are two steps in which ammonia can form during allantoin degradation, and the first of them is the conversion of allantoate to (S)-ureidoglycolate by the enzyme allantoate amidohydrolase, which occurs via the intermediate a (-)-ureidoglycine. Other organisms can perform this conversion in a single step with production of urea (see allantoin degradation to ureidoglycolate I (urea producing)).
